Organism: Gallus gallus

Inferred computationally, by protein orthology, from the curated human pathway; names of forms and residue numbers follow that pathway's proteins.

Steps (the source gives no order):

1. SLC6A12 (BGT-1)-mediated uptake of GABA and betaine
Equation: 2 Cl- [extracellular region] + 3 Na+ [extracellular region] + ligands of SLC6A12 (BGT-1) [extracellular region] -> 2 Cl- [cytosol] + ligands of SLC6A12 (BGT-1) [cytosol] + 3 Na+ [cytosol]
Catalysed by: SLC6A12 [plasma membrane], amino acid transmembrane transporter activity
Where:
  ligands of SLC6A12 (BGT-1) = any of GABA, b-Ala, BET, DAB
  GABA = gamma-aminobutyric acid zwitterion
  b-Ala = beta-alanine zwitterion
  BET = glycine betaine
  DAB = L-2,4-diaminobutyric acid
PMID: 10358010, 7589472
Leads on, in another pathway, to: Loading of GABA into clathrin sculpted GABA transport vesicle lumen

2. GAT1-3 mediate Na+/Cl- dependent GABA transport
Equation: 2 Na+ [extracellular region] + Cl- [extracellular region] + GABA [extracellular region] -> Cl- [cytosol] + GABA [cytosol] + 2 Na+ [cytosol]
Catalysed by: SLC6A GABA transporters [plasma membrane], gamma-aminobutyric acid:sodium:chloride symporter activity
Where:
  SLC6A GABA transporters = any of SLC6A1, SLC6A11, SLC6A13
PMID: 2387399, 7874447, 17502375, 10973981
Leads on, in another pathway, to: Vesicular inhibitory amino acid transport; Loading of GABA into clathrin sculpted GABA transport vesicle lumen

Members (4): SLC6A1, SLC6A11, SLC6A12, SLC6A13

Pathway: Reuptake of GABA
Reactome R-GGA-888593; GO: gamma-aminobutyric acid reuptake (GO:0051936)

Part of: GABA synthesis, release, reuptake and degradation

PMID: 19924586